volatile esters biosynthesis (during fruit ripening)

Organism: Manihot esculenta
Source: CassavaCyc table of unknown date (computationally predicted pathway/genome database)

Reactions in order:
1. butan-1-ol + acetyl-CoA => butyl acetate + coenzyme A (EC 2.3.1.84; RXN-12362)
   enzyme: alcohol O-acetyltransferase, encoded by Manes.S019900, Manes.S018600, Manes.18G099500, Manes.18G005600, Manes.17G006300, Manes.16G092800, Manes.16G028100, Manes.12G141000, Manes.12G017000, Manes.11G003200, Manes.10G119300, Manes.10G050800, Manes.06G177900, Manes.06G116100, Manes.05G035700, Manes.03G146200, Manes.02G190500, Manes.02G003000
2. benzyl alcohol + benzoyl-CoA => benzyl benzoate + coenzyme A (EC 2.3.1.196; RXN-6724)
   enzyme: benzoyl-CoA:benzyl alcohol benzoyltransferase, encoded by Manes.08G158600, Manes.08G158700, Manes.08G158800, Manes.09G131100, Manes.09G131200, Manes.17G034500
3. benzoyl-CoA + butan-1-ol => butyl benzoate + coenzyme A (EC 2.3.1.84; RXN-18667)
   no enzyme is linked to this step in the database
4. propanoyl-CoA + butan-1-ol => butyl propanoate + coenzyme A (EC 2.3.1.84; RXN-18668)
   no enzyme is linked to this step in the database
5. acetyl-CoA + propan-1-ol => propyl acetate + coenzyme A (EC 2.3.1.84; RXN-18669)
   enzyme: alcohol O-acetyltransferase, encoded by Manes.S019900, Manes.S018600, Manes.18G099500, Manes.18G005600, Manes.17G006300, Manes.16G092800, Manes.16G028100, Manes.12G141000, Manes.12G017000, Manes.11G003200, Manes.10G119300, Manes.10G050800, Manes.06G177900, Manes.06G116100, Manes.05G035700, Manes.03G146200, Manes.02G190500, Manes.02G003000
6. propanoyl-CoA + ethanol => ethyl propanoate + coenzyme A (EC 2.3.1.84; RXN-18670)
   no enzyme is linked to this step in the database
7. benzoyl-CoA + propan-1-ol => propyl benzoate + coenzyme A (EC 2.3.1.84; RXN-18671)
   no enzyme is linked to this step in the database

Genes (24): Manes.S019900, Manes.S018600, Manes.18G099500, Manes.18G005600, Manes.17G006300, Manes.16G092800, Manes.16G028100, Manes.12G141000, Manes.12G017000, Manes.11G003200, Manes.10G119300, Manes.10G050800, Manes.06G177900, Manes.06G116100, Manes.05G035700, Manes.03G146200, Manes.02G190500, Manes.02G003000, Manes.08G158600, Manes.08G158700, Manes.08G158800, Manes.09G131100, Manes.09G131200, Manes.17G034500

Identifier: PWY-6801
Synonyms: ethylene-stimulated fruit ester biosynthesis
Pathway class: Metabolic Clusters; Phenylpropanoid Derivative Biosynthesis
Expected taxonomic range: Viridiplantae
Expected taxonomic range: Viridiplantae
References: PMID 21450321, 9177311, 20189207

Summary (from the reference record of this pathway):
The plant hormone ethylene plays an important role in the fruit ripening stages of climacteric fruits. It triggers the formation of complex sets of flavor and aroma volatiles at specific stages of fruit ripening [PMID 9177311]. In kiwi fruits, volatile esters are formed by the action of acyltransferases belonging to BAHD (benzyl alcohol-acetyl-, anthocyanin-O-hydroxy-cinnamoyl-, anthranilate-N-hydroxycinnamoyl/benzoyl-, deacetyl-vindoline) superfamily. The BAHD proteins use Coenzyme A (CoA)-thioesters as acyl donors, and one sub group of alcohol acyltransferases produce volatile esters that are associated with fruity aroma. The alcohol acylation of ripening specific acyltransferases was molecularly analyzed [PMID 21450321]. The fruit ester profiles of the kiwifruit cultivars reach peak levels at the soft end of their eating firmness stage [PMID 9177311]. Methylsulfanyl alkanoate and benzoate esters are part of the volatile profiles of kiwifruit [PMID 20189207]. ethanol is the major alcohol detected in kiwi cultivars and nearly 50% of volatile esters are ethyl esters. About this pathway The changes of volatile profiles in response to ethylene is well researched, and the above pathway documents the volatile ester formation during specific fruit ripening stages. The substrate preferences of the alcohol acyltransferase (AAT) was analyzed and found to be variable in the AAT transcripts of kiwifruit. AT16 possessed benzoyl-CoA:alcohol O-acyltransferase activity and AT9 has an acetyl-CoA:alcohol O-acyltransferase activity. Although ethanol is the main alcohol in ripe kiwifruit, AT16 and AT9 were more reactive with n-butanol as compared to ethanol [PMID 21450321].
